Pathway: Amino sugar and nucleotide sugar metabolism - Vibrio nigripulchritudo
KEGG pathway vni00520
Organism: Vibrio nigripulchritudo (Prokaryotes > Bacteria > other Gammaproteobacteria > Vibrio)
Derived from the reference map by orthology, which does not show that the pathway is active here.
Class: Metabolism > Glycan biosynthesis and metabolism

UDP-MurNAc biosynthesis, Fru-6P => UDP-MurNAc (module M00995, complete in this genome):
1) D-Fructose 6-phosphate => D-Glucosamine 6-phosphate. L-Glutamine + D-Fructose 6-phosphate <=> L-Glutamate + D-Glucosamine 6-phosphate (R00768, EC 2.6.1.16). Catalysed by glutamine---fructose-6-phosphate transaminase (isomerizing): glmS (VIBNI_A2882).
2) D-Glucosamine 6-phosphate <=> alpha-D-Glucosamine 1-phosphate. alpha-D-Glucosamine 1-phosphate <=> D-Glucosamine 6-phosphate (R02060, EC 5.4.2.10). Catalysed by phosphoglucosamine mutase: glmM (VIBNI_A2801).
3) alpha-D-Glucosamine 1-phosphate => N-Acetyl-alpha-D-glucosamine 1-phosphate. Acetyl-CoA + alpha-D-Glucosamine 1-phosphate <=> CoA + N-Acetyl-alpha-D-glucosamine 1-phosphate (R05332, EC 2.3.1.157). Catalysed by bifunctional UDP-N-acetylglucosamine pyrophosphorylase / glucosamine-1-phosphate N-acetyltransferase: glmU (VIBNI_A3859).
4) N-Acetyl-alpha-D-glucosamine 1-phosphate => UDP-N-acetyl-alpha-D-glucosamine. UTP + N-Acetyl-alpha-D-glucosamine 1-phosphate <=> Diphosphate + UDP-N-acetyl-alpha-D-glucosamine (R00416, EC 2.7.7.23). Catalysed by bifunctional UDP-N-acetylglucosamine pyrophosphorylase / glucosamine-1-phosphate N-acetyltransferase: glmU.
5) UDP-N-acetyl-alpha-D-glucosamine => UDP-N-acetyl-3-(1-carboxyvinyl)-D-glucosamine. Phosphoenolpyruvate + UDP-N-acetyl-alpha-D-glucosamine <=> UDP-N-acetyl-3-(1-carboxyvinyl)-D-glucosamine + Orthophosphate (R00660, EC 2.5.1.7). Catalysed by UDP-N-acetylglucosamine 1-carboxyvinyltransferase: murA (VIBNI_A2964), murA (VIBNI_A3663).
6) UDP-N-acetyl-3-(1-carboxyvinyl)-D-glucosamine => UDP-N-acetylmuramate. UDP-N-acetylmuramate + NAD+ <=> UDP-N-acetyl-3-(1-carboxyvinyl)-D-glucosamine + NADH + H+ (R03191, EC 1.3.1.98). Catalysed by UDP-N-acetylmuramate dehydrogenase: murB (VIBNI_A3337). Alternatively: UDP-N-acetylmuramate + NADP+ <=> UDP-N-acetyl-3-(1-carboxyvinyl)-D-glucosamine + NADPH + H+ (R03192, EC 1.3.1.98). Catalysed by UDP-N-acetylmuramate dehydrogenase: murB.

UDP-Glc biosynthesis, Glc => UDP-Glc (module M00549, complete in this genome):
1) alpha-D-Glucose => alpha-D-Glucose 6-phosphate. ATP + alpha-D-Glucose <=> ADP + alpha-D-Glucose 6-phosphate (R01786, EC 2.7.1.2). Catalysed by glucokinase: VIBNI_B0527.
2) alpha-D-Glucose 6-phosphate <=> D-Glucose 1-phosphate. D-Glucose 1-phosphate <=> alpha-D-Glucose 6-phosphate (R00959, EC 5.4.2.2). Catalysed by phosphoglucomutase: pgm (VIBNI_A2572).
3) D-Glucose 1-phosphate <=> UDP-glucose. UTP + D-Glucose 1-phosphate <=> Diphosphate + UDP-glucose (R00289, EC 2.7.7.9). Catalysed by UTP--glucose-1-phosphate uridylyltransferase: gtaB (VIBNI_A3031), gtaB (VIBNI_B1601).

UDP-Gal biosynthesis, Gal => UDP-Gal (module M00554, complete in this genome):
1) alpha-D-Galactose => alpha-D-Galactose 1-phosphate. ATP + alpha-D-Galactose <=> ADP + alpha-D-Galactose 1-phosphate (R01092, EC 2.7.1.6). Catalysed by galactokinase: galK (VIBNI_B1378).
2) alpha-D-Galactose 1-phosphate <=> UDP-alpha-D-galactose. UDP-glucose + alpha-D-Galactose 1-phosphate <=> D-Glucose 1-phosphate + UDP-alpha-D-galactose (R00955, EC 2.7.7.12). Catalysed by UDPglucose--hexose-1-phosphate uridylyltransferase: galT (VIBNI_B0649), galT (VIBNI_B1379).

UDP-GlcA/GalA biosynthesis, UDP-Glc => UDP-GlcA => UDP-GalA (module M00999, complete in this genome):
1) UDP-glucose => UDP-glucuronate. UDP-glucose + H2O + 2 NAD+ <=> UDP-glucuronate + 2 NADH + 2 H+ (R00286, EC 1.1.1.22). Catalysed by UDPglucose 6-dehydrogenase: ugd (VIBNI_A3633), ugd (VIBNI_A3652).
2) UDP-glucuronate <=> UDP-D-galacturonate (R01385, EC 5.1.3.6). Catalysed by UDP-glucuronate 4-epimerase: lspL (VIBNI_A3651).

Further reactions:
- 1,6-Anhydro-N-acetyl-beta-muramate => N-Acetylmuramic acid 6-phosphate. ATP + 1,6-Anhydro-N-acetyl-beta-muramate + H2O <=> ADP + N-Acetylmuramic acid 6-phosphate (R12755, EC 2.7.1.170). Catalysed by anhydro-N-acetylmuramic acid kinase: anmK (VIBNI_A0370).
- N-Acetyl-D-glucosamine => N-Acetyl-D-glucosamine 6-phosphate. ATP + N-Acetyl-D-glucosamine <=> ADP + N-Acetyl-D-glucosamine 6-phosphate (R01201, EC 2.7.1.59). Catalysed by N-acetylglucosamine kinase: nagK (VIBNI_A1669).
- D-Mannose 6-phosphate <=> D-Mannose 1-phosphate (R01818, EC 5.4.2.8). Catalysed by phosphomannomutase: VIBNI_B1658.
- UDP-glucose <=> UDP-alpha-D-galactose (R00291, EC 5.1.3.2). Catalysed by UDP-glucose 4-epimerase: galE (VIBNI_B1126).
- D-Glucosamine 6-phosphate => D-Fructose 6-phosphate. D-Glucosamine 6-phosphate + H2O <=> D-Fructose 6-phosphate + Ammonia (R00765, EC 3.5.99.6). Catalysed by glucosamine-6-phosphate deaminase: VIBNI_A1200, nagB (VIBNI_A2581).
- Chitin => N-Acetyl-D-glucosamine. Chitin + H2O <=> N-Acetyl-D-glucosamine + Chitin (R01206, EC 3.2.1.14). Catalysed by chitinase: chiA (VIBNI_A0595), chiA (VIBNI_A0922), VIBNI_B2081.
- N-Acetyl-D-mannosamine => N-Acetyl-D-mannosamine 6-phosphate. ATP + N-Acetyl-D-mannosamine <=> ADP + N-Acetyl-D-mannosamine 6-phosphate (R02705, EC 2.7.1.60). Catalysed by N-acylmannosamine kinase: VIBNI_A2743.
- N-Acetyl-D-mannosamine 6-phosphate <=> N-Acetyl-D-glucosamine 6-phosphate. N-Acetyl-D-glucosamine 6-phosphate <=> N-Acetyl-D-mannosamine 6-phosphate (R02087, EC 5.1.3.9). Catalysed by N-acylglucosamine-6-phosphate 2-epimerase: VIBNI_A2742, nanE (VIBNI_B1399).
- N-Acetyl-D-glucosamine 6-phosphate => D-Glucosamine 6-phosphate. N-Acetyl-D-glucosamine 6-phosphate + H2O <=> D-Glucosamine 6-phosphate + Acetate (R02059, EC 3.5.1.25). Catalysed by N-acetylglucosamine-6-phosphate deacetylase: VIBNI_A1201, nagA (VIBNI_A2582), VIBNI_A2744.
- N-Acetyl-D-glucosamine => N-Acetyl-D-glucosamine 6-phosphate. Protein N(pi)-phospho-L-histidine + N-Acetyl-D-glucosamine <=> Protein histidine + N-Acetyl-D-glucosamine 6-phosphate (R05199, EC 2.7.1.193). Catalysed by sugar PTS system EIIA component: crr (VIBNI_A2629); N-acetylglucosamine PTS system EIICBA or EIICB component: nagE (VIBNI_A1341), nagE (VIBNI_A1455), nagE (VIBNI_A2580).
- D-Glucosamine => D-Glucosamine 6-phosphate. ATP + D-Glucosamine <=> ADP + D-Glucosamine 6-phosphate (R01961, EC 2.7.1.8). Catalysed by glucosamine kinase: VIBNI_A2828, VIBNI_B0086.
- Chitin => Chitobiose. Chitin + H2O <=> Chitobiose + Chitin (R02334, EC 3.2.1.14). Catalysed by chitinase: chiA, VIBNI_B2081.
- Chitobiose => N-Acetyl-D-glucosamine. Chitobiose + H2O <=> 2 N-Acetyl-D-glucosamine (R00022, EC 3.2.1.52). Catalysed by beta-N-acetylhexosaminidase: nagZ (VIBNI_A0371); hexosaminidase: exo_I (VIBNI_A2829), hex (VIBNI_B0677).
- Chitobiose => N-Acetyl-D-glucosamine + N-Acetyl-alpha-D-glucosamine 1-phosphate. Chitobiose + Orthophosphate <=> N-Acetyl-D-glucosamine + N-Acetyl-alpha-D-glucosamine 1-phosphate (R09942, EC 2.4.1.280). Catalysed by N,N'-diacetylchitobiose phosphorylase: chbp (VIBNI_A2830).
- N-Acetylmuramic acid 6-phosphate <=> N-Acetyl-D-glucosamine 6-phosphate. (R)-Lactate + N-Acetyl-D-glucosamine 6-phosphate <=> N-Acetylmuramic acid 6-phosphate + H2O (R08555, EC 4.2.1.126). Catalysed by N-acetylmuramic acid 6-phosphate etherase: murQ (VIBNI_A0369), murQ (VIBNI_A2385), murQ (VIBNI_B0081).
- N-Acetylmuramate => N-Acetylmuramic acid 6-phosphate. N-Acetylmuramate + Protein N(pi)-phospho-L-histidine <=> N-Acetylmuramic acid 6-phosphate + Protein histidine (R08559, EC 2.7.1.192). Catalysed by sugar PTS system EIIA component: crr.
- alpha-D-Glucose 6-phosphate <=> beta-D-Fructose 6-phosphate (R02740, EC 5.3.1.9). Catalysed by glucose-6-phosphate isomerase: pgi (VIBNI_A3540); glucose-6-phosphate isomerase, archaeal: VIBNI_B1788.
- alpha-D-Glucose 6-phosphate <=> D-Fructose 6-phosphate (R13199, EC 5.3.1.9). Catalysed by glucose-6-phosphate isomerase: pgi; glucose-6-phosphate isomerase, archaeal: VIBNI_B1788.
- D-Glucose 1-phosphate <=> ADP-glucose. ATP + D-Glucose 1-phosphate <=> Diphosphate + ADP-glucose (R00948, EC 2.7.7.27). Catalysed by glucose-1-phosphate adenylyltransferase: glgC (VIBNI_A2118).
- D-Glucose 1-phosphate => dTDP-glucose. dTTP + D-Glucose 1-phosphate <=> Diphosphate + dTDP-glucose (R02328, EC 2.7.7.24). Catalysed by glucose-1-phosphate thymidylyltransferase: rmlA (VIBNI_A3645).
- D-Fructose => D-Fructose 6-phosphate. ATP + D-Fructose <=> ADP + D-Fructose 6-phosphate (R00760, EC 2.7.1.4). Catalysed by fructokinase: scrK (VIBNI_B1118).
- D-Glucose => alpha-D-Glucose 6-phosphate. Protein N(pi)-phospho-L-histidine + D-Glucose <=> Protein histidine + alpha-D-Glucose 6-phosphate (R02738, EC 2.7.1.199). Catalysed by sugar PTS system EIIA component: crr; glucose PTS system EIICB or EIICBA component: ptsG (VIBNI_A2352); glucose PTS system EIICBA or EIICB component: VIBNI_A0269.
- N-Acetyl-D-galactosamine => N-Acetyl-D-galactosamine 6-phosphate. N-Acetyl-D-galactosamine + Protein N(pi)-phospho-L-histidine <=> N-Acetyl-D-galactosamine 6-phosphate + Protein histidine (R08366, EC 2.7.1.-). Catalysed by N-acetylgalactosamine PTS system EIIA component: manW (VIBNI_A0973), manW (VIBNI_A2381); N-acetylgalactosamine PTS system EIIB component: manX (VIBNI_A0976), manX (VIBNI_A2384); N-acetylgalactosamine PTS system EIIC component: manY (VIBNI_A0975), manY (VIBNI_A2383); N-acetylgalactosamine PTS system EIID component: manZ (VIBNI_A0974), VIBNI_A2382.
- N-Acetyl-D-galactosamine 6-phosphate => D-Galactosamine 6-phosphate. N-Acetyl-D-galactosamine 6-phosphate + H2O <=> D-Galactosamine 6-phosphate + Acetate (R05168, EC 3.5.1.-). Catalysed by N-acetylgalactosamine-6-phosphate deacetylase: manD (VIBNI_A0972).
- D-Galactosamine => D-Galactosamine 6-phosphate. D-Galactosamine + Protein N(pi)-phospho-L-histidine <=> D-Galactosamine 6-phosphate + Protein histidine (R08367, EC 2.7.1.-). Catalysed by N-acetylgalactosamine PTS system EIIA component: manW.

Modules complete in this genome:
- UDP-Glc biosynthesis, Glc => UDP-Glc (M00549)
- UDP-Gal biosynthesis, Gal => UDP-Gal (M00554)
- UDP-GlcNAc biosynthesis, prokaryotes, Fru-6P => UDP-GlcNAc (M00909)
- UDP-MurNAc biosynthesis, Fru-6P => UDP-MurNAc (M00995)
- UDP-GlcA/GalA biosynthesis, UDP-Glc => UDP-GlcA => UDP-GalA (M00999)
